Organism: Mus musculus (translated from human by orthology)

Regulation collected from pathway and interaction resources:
- Prkaca (cAMP-dependent protein kinase catalytic subunit alpha) inhibits [this gene product] [CA1, Cui2007, Wang; PMID 1321150, 1323140, 2176510]
- Ppp3r1 (Calcineurin subunit B type 1) activates [this gene product] [CA1; PMID 12574411, 8888004]
- Prkcg (Protein kinase C gamma type) acts on [this gene product] [HPRD, PhosphoPoint, SPIKE; PMID 12091471, 16713569]
- Ap1b1 (AP-1 complex subunit beta-1) inhibits [this gene product] [CA1, Cui2007, Wang; PMID 11050117]
- Pcdh19 (Protocadherin-19) activates [this gene product] [SIGNOR; PMID 29360992]
- Ppp3ca (Protein phosphatase 3 catalytic subunit alpha) activates [this gene product] [HPRD, Wang; PMID 12574411]
- Prkca inhibits [this gene product] [CA1, Cui2007, Wang; PMID 11517239]
- Prkcd (Protein kinase C delta type) acts on [this gene product] [HPRD, PhosphoPoint; PMID 12091471]
- Src (Proto-oncogene tyrosine-protein kinase Src) activates [this gene product] [CA1, Cui2007, Wang; PMID 7566089]
- Signalling regulators without a cited paper, each activates [this gene product]: Uba1, Ube2a, Ube3a [Wang]
- Creb1 (Cyclic AMP-responsive element-binding protein 1) induces transcription of [this gene product] [ExTRI, NTNU.Curated; PMID 18180303]
- E2f4 (Transcription factor E2F4) regulates transcription of [this gene product] [HTRIdb; PMID 17531812]
- Phosphorylation at Thr375 by Mapk3 [PhosphoSite]
- Binding partners, no direction known: Gabrb2 [BioGRID, HINT; PMID 11278514, 29950725, 32879488, 35803245, 35933426, 37607940]

Target: Gabra1
Identifier: P62812
Protein name: Gamma-aminobutyric acid receptor subunit alpha-1